L-cysteine biosynthesis in Aspergillus fumigatus A1163

Class: Amino-acid biosynthesis. Proteins placed by automatic annotation (unreviewed entries).

Sub-pathway: L-cysteine from L-homocysteine and L-serine
Step 1 of 2: cystathionine beta-synthase (EC 4.2.1.22). Genes: AFUB_023660 (B0XW58)
  L-homocysteine + L-serine = L,L-cystathionine + H2O [RHEA:10112]
